Organism: Chara braunii
Source: MapMan bin assignment (PLAZA 5.0)

Genes assigned to this bin (1):
- CBR_g31069

MapMan bin: Cellular respiration > oxidative phosphorylation > NADH dehydrogenase complex > non-core modules > alpha subcomplex > component NDUFA5
Identifier: 2.4.1.4.1.4
Parent bin: Cellular respiration > oxidative phosphorylation > NADH dehydrogenase complex > non-core modules > alpha subcomplex
